Organism: Chenopodium quinoa
Source: MapMan bin assignment (PLAZA 5.0)

Genes assigned to this bin (5):
LOC110704436, AUR62024953, AUR62024951, AUR62024954, LOC110704437

MapMan bin: Phytohormone action > auxin > conjugation and degradation > indole-3-acetic acid carboxyl methyltransferase (MES17)
Identifier: 11.2.3.2
Parent bin: Phytohormone action > auxin > conjugation and degradation
